Nitrogen metabolism in Burkholderia cenocepacia J2315
Subsystem of AGORA2 Burkholderia cenocepacia J2315, a genome-scale metabolic model of Burkholderia cenocepacia J2315, version 2.01. It holds 10 reactions and 11 genes.

1. N-(Carboxyaminomethyl)urea aminohydrolase (CAMUAH)
   2 H+ + N-(Carboxyaminomethyl)urea <-> CO2 + N-(Aminomethyl)urea  (cytosol)
   Genes: QU43_RS46750 or QU43_RS53600 or alc [WP_006490198.1] or WP_006484663.1

2. N-(Aminomethyl)urea aminohydrolase (AMUAH)
   H2O + N-(Aminomethyl)urea <-> N-(Hydroxymethyl)urea + Ammonium  (cytosol)
   Genes: QU43_RS46750 or QU43_RS53600 or alc [WP_006490198.1] or WP_006484663.1

3. carbamate hydro-lyase (CBMTHL), EC 4.2.1.104
   Cyanate + H2O -> Carbamate  (cytosol)
   Genes: WP_006485483.1 or QU43_RS56385

4. carbamate hydro-lyase (CBMTHL2), EC 4.2.1.104
   Carbamate + 2 H+ <-> CO2 + Ammonium  (cytosol)
   Genes: WP_006485483.1 or QU43_RS56385

5. Cyanate C-N-lyase (CYNTCNL)
   Cyanate + H+ + Bicarbonate <-> Carbamate + CO2  (cytosol)
   Genes: QU43_RS56385 or WP_006485483.1

6. nitric oxide dioxygenase (NODOx), EC 1.14.12.17
   NADH + 2 Nitric oxide + 2 O2 -> H+ + NAD+ + 2 Nitrate  (cytosol)
   Genes: 216591.5.3408_87.peg

7. nitrate reductase NADH (NTRARx), EC 1.7.1.1
   H+ + NADH + Nitrate -> H2O + NAD+ + Nitrite  (cytosol)
   Genes: 216591.5.5458_37.peg

8. nitrate reductase NADPH (NTRARy), EC 1.7.1.3
   H+ + NADPH + Nitrate -> H2O + NADP+ + Nitrite  (cytosol)
   Genes: 216591.5.5458_37.peg

9. nitric oxide dioxygenase (NODOy), EC 1.14.12.17
   NADPH + 2 Nitric oxide + 2 O2 -> H+ + NADP+ + 2 Nitrate  (cytosol)
   Genes: 216591.5.3408_87.peg

10. Ureidoglycolate hydrolase (UGLYCH), EC 3.5.3.19
   H2O + 2 H+ + (-)-Ureidoglycolate -> CO2 + glyoxylate + 2 Ammonium  (cytosol)
   Genes: QU43_RS53595 or WP_006490209.1 or QU43_RS46745